Organism: Amphritea atlantica. Proteins placed by automatic annotation (unreviewed entries).

Member: anhydro-N-acetylmuramic acid kinase (EC 2.7.1.170). Genes: anmK (SAMN03080615_03955, A0A1H9LH86)
  1,6-anhydro-N-acetyl-beta-muramate + ATP + H2O = N-acetyl-D-muramate 6-phosphate + ADP + H(+) [RHEA:24952]

Pathway: 1,6-anhydro-N-acetylmuramate degradation (amino-sugar metabolism) in Amphritea atlantica.
